S-adenosyl-L-methionine biosynthesis in Thiospirillum jenense

Class: Amino-acid biosynthesis. Proteins placed by automatic annotation (unreviewed entries).

Sub-pathway: S-adenosyl-L-methionine from L-methionine
Step 1 of 1: methionine adenosyltransferase (EC 2.5.1.6). Genes: metK (HUK38_11290, A0A839HJ17)
  L-methionine + ATP + H2O = S-adenosyl-L-methionine + phosphate + diphosphate [RHEA:21080]
